One subsystem of Corynebacterium-Pseudopelargi (paromita98/RECONSTRUCTION-OF-GENOME-SCALE-METABOLIC-MODEL), a genome-scale metabolic model of Corynebacterium pseudopelargi: 36 reactions and 5 genes.

- NAD + Ethanol ⇌ H+ + NADH + Acetaldehyde in the cytosol. Ethanol:NAD+ oxidoreductase (EC 1.1.1.1), no gene assigned.
- NAD + Glycerol ⇌ H+ + NADH + D-Glyceraldehyde in the cytosol. Glycerol:NAD+ oxidoreductase (EC 1.1.1.21, 1.1.1.139), encoded by NZ_CP033898_1_1696358_1695549.
- NAD + Retinol ⇌ H+ + NADH + Retinal in the cytosol. Retinol:NAD+ oxidoreductase (EC 1.1.1.105), encoded by NZ_CP033898_1_7970_8752.
- H+ + NADH + Propanal ⇌ NAD + Optal in the cytosol. Propane-1,3-diol:NAD+ 1-oxidoreductase (EC 1.1.1.1), no gene assigned.
- NAD + 2-phenylethanol ⇌ H+ + NADH + alpha-Tolualdehyde in the cytosol. Phenylethylalcohol:NAD+ oxidoreductase (EC 1.1.1.90), no gene assigned.
- NAD + Tyrosol ⇌ H+ + NADH + 4-Hydroxyphenylacetaldehyde in the cytosol. 4-Hydroxyphenylethanol:NAD+ oxidoreductase (EC 1.1.1.90), no gene assigned.
- NAD + 5beta-Cholestane-3alpha,7alpha,26-triol ⇌ H+ + NADH + 3alpha,7alpha-Dihydroxy-5beta-cholestan-26-al in the cytosol. rxn03282 (EC 1.1.1.1), no gene assigned.
- NAD + 3,4-Dihydroxyphenylethyleneglycol ⇌ H+ + NADH + 3,4-Dihydroxymandelaldehyde in the cytosol. 3,4-Dihydroxyphenylethyleneglycol:NAD+ oxidoreductase (EC 1.1.1.1), no gene assigned.
- NAD + Isoamyl alcohol ⇌ H+ + NADH + 3-Methylbutanal in the cytosol. 3-Methylbutanol:NAD(P) oxidoreductase (EC 1.1.1.1), no gene assigned.
- NAD + 1-Naphthalenemethanol ⇌ H+ + NADH + 1-Naphthaldehyde in the cytosol. 1-hydroxymethylnaphthalene:NAD+ oxidoreductase (EC 1.1.1.1), no gene assigned.
- NAD + (2-Naphthyl)methanol ⇌ H+ + NADH + 2-Naphthaldehyde in the cytosol. (2-naphthyl)methanol:NAD+ oxidoreductase (EC 1.1.1.1), no gene assigned.
- H+ + NADH + Chloral hydrate → H2O + NAD + Trichloroethanol in the cytosol. Trichloroethanol:NAD+ oxidoreductase (EC 1.1.1.1), no gene assigned.
- H+ + NADH + Aldophosphamide ⇌ NAD + Alcophosphamide in the cytosol. alcophosphamide:NAD+ oxidoreductase (EC 1.1.1.1), no gene assigned.
- NAD + 2-Phenyl-1,3-propanediol monocarbamate ⇌ H+ + NADH + 3-Carbamoyl-2-phenylpropionaldehyde in the cytosol. 2-phenyl-1,3-propanediol monocarbamate:NAD+ oxidoreductase (EC 1.1.1.1), no gene assigned.
- NAD + 4-Hydroxy-5-phenyltetrahydro-1,3-oxazin-2-one ⇌ H+ + NADH + 5-Phenyl-1,3-oxazinane-2,4-dione in the cytosol. 4-hydroxy-5-phenyltetrahydro-1,3-oxazin-2-one:NAD+ oxidoreductase (EC 1.1.1.1), no gene assigned.
- NAD + trans-3-Chloro-2-propene-1-ol ⇌ H+ + NADH + 3-Chloroallyl aldehyde in the cytosol. trans-3-Chloro-2-propene-1-ol:NAD+ oxidoreductase (EC 1.1.1.1), no gene assigned.
- NAD + cis-3-Chloro-2-propene-1-ol ⇌ H+ + NADH + cis-3-Chloroallyl aldehyde in the cytosol. cis-3-Chloro-2-propene-1-ol:NAD+ oxidoreductase (EC 1.1.1.1), no gene assigned.
- NADP + (2R)-2,3-dihydroxy-3-methylbutanoate ⇌ H+ + NADPH + (2S)-2-hydroxy-2-methyl-3-oxobutanoate in the cytosol. (R)-2,3-Dihydroxy-3-methylbutanoate:NADP+ oxidoreductase (isomerizing) (EC 1.1.1.86, 1.1.1.89), encoded by NZ_CP033898_1_1384916_1383936.
- TPP + (2S)-2-hydroxy-2-methyl-3-oxobutanoate ⇌ Pyruvate + 2-Hydroxyethyl-ThPP in the cytosol. (S)-2-Acetolactate pyruvate-lyase (carboxylating) (EC 2.2.1.6, 4.1.3.18), encoded by NZ_CP033898_1_1387383_1385671.
- H+ + 2 Pyruvate → CO2 + ALCTT in the cytosol. pyruvate:pyruvate acetaldehydetransferase (decarboxylating) (EC 2.2.1.6, 4.1.3.18), encoded by NZ_CP033898_1_1387383_1385671.
- ALCTT + TPP ⇌ Pyruvate + 2-Hydroxyethyl-ThPP in the cytosol. 2-Acetolactate pyruvate-lyase (carboxylating) (EC 2.2.1.6, 4.1.3.18), encoded by NZ_CP033898_1_1387383_1385671.
- H+ + Pyruvate + TPP → CO2 + 2-Hydroxyethyl-ThPP in the cytosol. pyruvate:thiamin diphosphate acetaldehydetransferase (decarboxylating) (EC 1.2.4.1), encoded by NZ_CP033898_1_1387383_1385671.
- 2-Hydroxyethyl-ThPP + 2-Oxobutyrate ⇌ TPP + 2-Aceto-2-hydroxybutanoate in the cytosol. (S)-2-Aceto-2-hydroxybutanoate pyruvate-lyase (carboxylating) (EC 2.2.1.6, 4.1.3.18), encoded by NZ_CP033898_1_1387383_1385671.
- 2-Aceto-2-hydroxybutanoate ⇌ (R)-3-Hydroxy-3-methyl-2-oxopentanoate in the cytosol. (S)-2-Aceto-2-hydroxybutanoate:NADP+ oxidoreductase (isomerizing) (EC 1.1.1.86, 1.1.1.89), encoded by NZ_CP033898_1_1384916_1383936.
- NADP + 2,3-Dihydroxy-3-methylvalerate ⇌ H+ + NADPH + (R)-3-Hydroxy-3-methyl-2-oxopentanoate in the cytosol. (R)-2,3-Dihydroxy-3-methylpentanoate:NADP+ oxidoreductase (isomerizing) (EC 1.1.1.86, 1.1.1.89), encoded by NZ_CP033898_1_1384916_1383936.
- H+ + NADPH + 2-Aceto-2-hydroxybutanoate ⇌ NADP + 2,3-Dihydroxy-3-methylvalerate in the cytosol. ketol-acid reductoisomerase (2-Acetolactate) (EC 1.1.1.86, 1.1.1.89), encoded by NZ_CP033898_1_1384916_1383936.
- 2,3-Dihydroxy-3-methylvalerate → H2O + 3MOP in the cytosol. (R)-2,3-Dihydroxy-3-methylpentanoate hydro-lyase (EC 4.2.1.9), encoded by NZ_CP033898_1_1389803_1391641.
- H+ + 3MOP → CO2 + 2-Methylbutanal in the cytosol. (3S)-3-Methyl-2-oxopentanoate carboxy-lyase (EC 4.1.1.72), no gene assigned.
- 2,3-Dihydroxy-3-methylvalerate → H2O + (R)-2-Oxo-3-methylpentanoate in the cytosol. dihydroxy-acid dehydratase (2,3-dihydroxy-3-methylpentanoate) (EC 4.2.1.9), encoded by NZ_CP033898_1_1389803_1391641.
- H+ + Pyruvate + 2-Oxobutyrate → CO2 + 2-Aceto-2-hydroxybutanoate in the cytosol. pyruvate:2-oxobutanoate acetaldehydetransferase (decarboxylating) (EC 2.2.1.6, 4.1.3.18), encoded by NZ_CP033898_1_1387383_1385671.
- H+ + 2 Pyruvate → CO2 + (2S)-2-hydroxy-2-methyl-3-oxobutanoate in the cytosol. pyruvate:pyruvate acetaldehydetransferase (decarboxylating) (EC 2.2.1.6, 4.1.3.18), encoded by NZ_CP033898_1_1387383_1385671.
- (2S)-2-hydroxy-2-methyl-3-oxobutanoate ⇌ 2-Oxo-3-hydroxyisovalerate in the cytosol. (S)-2-Acetolactate methylmutase (EC 1.1.1.86, 1.1.1.89), encoded by NZ_CP033898_1_1384916_1383936.
- NADP + 2,3-Dihydroxy-isovalerate ⇌ H+ + NADPH + 2-Oxo-3-hydroxyisovalerate in the cytosol. (R)-2,3-Dihydroxy-3-methylbutanoate:NADP+ oxidoreductase (isomerizing) (EC 1.1.1.86, 1.1.1.89), encoded by NZ_CP033898_1_1384916_1383936.
- H+ + ALCTT + NADPH → NADP + 2,3-Dihydroxy-isovalerate in the cytosol. 2,3-Dihydroxy-3-methylbutanoate:NADP+ oxidoreductase (isomerizing) (EC 1.1.1.86, 1.1.1.89), encoded by NZ_CP033898_1_1384916_1383936.
- 2,3-Dihydroxy-isovalerate → H2O + 3-Methyl-2-oxobutanoate in the cytosol. 2,3-Dihydroxy-3-methylbutanoate hydro-lyase (EC 4.2.1.9), encoded by NZ_CP033898_1_1389803_1391641.
- (2R)-2,3-dihydroxy-3-methylbutanoate → H2O + 3-Methyl-2-oxobutanoate in the cytosol. (R)-2,3-Dihydroxy-3-methylbutanoate hydro-lyase (EC 4.2.1.9), encoded by NZ_CP033898_1_1389803_1391641.

Genes: NZ_CP033898_1_1387383_1385671, NZ_CP033898_1_1696358_1695549, NZ_CP033898_1_1389803_1391641, NZ_CP033898_1_7970_8752, NZ_CP033898_1_1384916_1383936

Subsystem: pyruvate fermentation to isobutanol (engineered)